Peroxisomal fatty acid beta-oxidation in Fusarium tricinctum

Class: Lipid metabolism. Proteins placed by automatic annotation (unreviewed entries).

Member: acyl-CoA oxidase (EC 1.3.3.6). Genes: BKA59DRAFT_234476 (A0A8K0RYX6)
  a 2,3-saturated acyl-CoA + O2 = a (2E)-enoyl-CoA + H2O2 [RHEA:38959]
